A KEGG organism pathway
Organism: Mycoplasma yeatsii (Prokaryotes > Bacteria > Mycoplasmatota > Mycoplasma)
Genes are placed on KEGG's reference pathway by orthology. The organism may not use every step.

## Reactions
Adenylyl-[sulfur-carrier protein] => Thiocarboxy-[sulfur-carrier protein]. [Enzyme]-S-sulfanylcysteine + Adenylyl-[sulfur-carrier protein] + Reduced acceptor <=> AMP + Thiocarboxy-[sulfur-carrier protein] + [Enzyme]-cysteine + Acceptor (R07461, EC 2.8.1.4). Catalysed by tRNA uracil 4-sulfurtransferase: thiI (MYE_03160).
Thiamin monophosphate => Thiamine. Thiamin monophosphate + H2O <=> Thiamine + Orthophosphate (R02135, EC 3.1.3.100). Catalysed by ribosome biogenesis GTPase / thiamine phosphate phosphatase: MYE_02765.
Thiamine => Thiamin diphosphate. ATP + Thiamine <=> AMP + Thiamin diphosphate (R00619, EC 2.7.6.2). Catalysed by thiamine pyrophosphokinase: thiN (MYE_02755).
Thiamin diphosphate => Thiamin monophosphate. Thiamin diphosphate + H2O <=> Thiamin monophosphate + Orthophosphate (R00615, EC 3.6.1.-). Catalysed by ribosome biogenesis GTPase / thiamine phosphate phosphatase: MYE_02765.
Thiamin diphosphate => Thiamin triphosphate. Thiamin diphosphate + ADP <=> Thiamin triphosphate + AMP (R11319, EC 2.7.4.3). Catalysed by adenylate kinase: adk (MYE_03415).

This pathway is Thiamine metabolism - Mycoplasma yeatsii.
KEGG pathway myt00730
Class: Metabolism > Metabolism of cofactors and vitamins
